MapMan bin: External stimuli response > pathogen > effector-triggered immunity (ETI) network > EDS1-PAD4/SAG101 signalling heterodimers > component SAG101
Species: Brassica rapa
Database: MapMan bin assignment (PLAZA 5.0)
Identifier: 26.9.2.4.3
Parent bin: External stimuli response > pathogen > effector-triggered immunity (ETI) network > EDS1-PAD4/SAG101 signalling heterodimers

Genes assigned to this bin (3):
- BraA03t10010Z
- BraA10t44446Z
- BraA10t44448Z
